Terpenoid biosynthesis in Exophiala mesophila

Class: Secondary metabolite biosynthesis. Proteins placed by automatic annotation (unreviewed entries).

Member: 4-hydroxybenzoate polyprenyltransferase (EC 2.5.1.39). Genes: PV10_08044 (A0A0D1ZNI3)
  an all-trans-polyprenyl diphosphate + 4-hydroxybenzoate = a 4-hydroxy-3-(all-trans-polyprenyl)benzoate + diphosphate [RHEA:44504]
